Organism: Oreochromis aureus. Proteins placed by automatic annotation (unreviewed entries).

Sub-pathway: D-glyceraldehyde 3-phosphate and acetaldehyde from 2-deoxy-alpha-D-ribose 1-phosphate
Step 2 of 2: deoxyribose-phosphate aldolase (EC 4.1.2.4). Genes: DERA (A0A668VZT8)
  2-deoxy-D-ribose 5-phosphate = D-glyceraldehyde 3-phosphate + acetaldehyde [RHEA:12821]

Pathway: 2-deoxy-D-ribose 1-phosphate degradation (carbohydrate degradation) in Oreochromis aureus.
